Lus10041050.g targets (part 3 of 5)
Linum usitatissimum, PlantRegMap

Method: promoter scan with the factor's binding motif, no further support

Genes with the motif in their promoter, continued:
Lus10017903.g, Lus10017920.g, Lus10017923.g, Lus10017924.g, Lus10017930.g, Lus10017938.g, Lus10017940.g, Lus10017941.g, Lus10017942.g, Lus10017944.g, Lus10017946.g, Lus10017948.g, Lus10017960.g, Lus10017963.g, Lus10017968.g, Lus10017974.g, Lus10017975.g, Lus10017976.g, Lus10017986.g, Lus10017990.g, Lus10017991.g, Lus10017992.g, Lus10017993.g, Lus10017997.g, Lus10017998.g,
Lus10018005.g, Lus10018006.g, Lus10018007.g, Lus10018008.g, Lus10018012.g, Lus10018013.g, Lus10018021.g, Lus10018034.g, Lus10018035.g, Lus10018043.g, Lus10018050.g, Lus10018051.g, Lus10018061.g, Lus10018065.g, Lus10018068.g, Lus10018072.g, Lus10018074.g, Lus10018077.g, Lus10018086.g, Lus10018087.g, Lus10018094.g, Lus10018103.g, Lus10018104.g, Lus10018105.g, Lus10018109.g,
Lus10018112.g, Lus10018113.g, Lus10018121.g, Lus10018122.g, Lus10018132.g, Lus10018133.g, Lus10018134.g, Lus10018135.g, Lus10018136.g, Lus10018137.g, Lus10018138.g, Lus10018142.g, Lus10018145.g, Lus10018149.g, Lus10018153.g, Lus10018155.g, Lus10018166.g, Lus10018167.g, Lus10018168.g, Lus10018169.g, Lus10018170.g, Lus10018171.g, Lus10018183.g, Lus10018186.g, Lus10018187.g,
Lus10018190.g, Lus10018194.g, Lus10018195.g, Lus10018199.g, Lus10018201.g, Lus10018206.g, Lus10018215.g, Lus10018219.g, Lus10018223.g, Lus10018236.g, Lus10018241.g, Lus10018242.g, Lus10018243.g, Lus10018245.g, Lus10018254.g, Lus10018255.g, Lus10018257.g, Lus10018258.g, Lus10018262.g, Lus10018268.g, Lus10018283.g, Lus10018288.g, Lus10018290.g, Lus10018296.g, Lus10018315.g,
Lus10018317.g, Lus10018325.g, Lus10018326.g, Lus10018340.g, Lus10018347.g, Lus10018353.g, Lus10018357.g, Lus10018359.g, Lus10018361.g, Lus10018363.g, Lus10018364.g, Lus10018366.g, Lus10018369.g, Lus10018373.g, Lus10018382.g, Lus10018391.g, Lus10018396.g, Lus10018400.g, Lus10018402.g, Lus10018405.g, Lus10018406.g, Lus10018410.g, Lus10018412.g, Lus10018415.g, Lus10018417.g,
Lus10018419.g, Lus10018420.g, Lus10018421.g, Lus10018422.g, Lus10018423.g, Lus10018426.g, Lus10018436.g, Lus10018440.g, Lus10018449.g, Lus10018451.g, Lus10018457.g, Lus10018458.g, Lus10018465.g, Lus10018475.g, Lus10018479.g, Lus10018486.g, Lus10018488.g, Lus10018490.g, Lus10018491.g, Lus10018493.g, Lus10018502.g, Lus10018507.g, Lus10018515.g, Lus10018523.g, Lus10018528.g,
Lus10018536.g, Lus10018540.g, Lus10018542.g, Lus10018543.g, Lus10018548.g, Lus10018556.g, Lus10018560.g, Lus10018561.g, Lus10018564.g, Lus10018568.g, Lus10018573.g, Lus10018575.g, Lus10018582.g, Lus10018583.g, Lus10018585.g, Lus10018588.g, Lus10018590.g, Lus10018591.g, Lus10018592.g, Lus10018594.g, Lus10018595.g, Lus10018601.g, Lus10018604.g, Lus10018608.g, Lus10018616.g,
Lus10018622.g, Lus10018631.g, Lus10018632.g, Lus10018633.g, Lus10018635.g, Lus10018636.g, Lus10018642.g, Lus10018643.g, Lus10018649.g, Lus10018650.g, Lus10018652.g, Lus10018654.g, Lus10018655.g, Lus10018662.g, Lus10018664.g, Lus10018684.g, Lus10018689.g, Lus10018690.g, Lus10018696.g, Lus10018698.g, Lus10018699.g, Lus10018702.g, Lus10018709.g, Lus10018710.g, Lus10018712.g,
Lus10018715.g, Lus10018726.g, Lus10018728.g, Lus10018730.g, Lus10018733.g, Lus10018735.g, Lus10018738.g, Lus10018741.g, Lus10018742.g, Lus10018745.g, Lus10018746.g, Lus10018755.g, Lus10018756.g, Lus10018759.g, Lus10018765.g, Lus10018766.g, Lus10018767.g, Lus10018771.g, Lus10018772.g, Lus10018774.g, Lus10018775.g, Lus10018777.g, Lus10018787.g, Lus10018790.g, Lus10018795.g,
Lus10018796.g, Lus10018800.g, Lus10018805.g, Lus10018815.g, Lus10018818.g, Lus10018819.g, Lus10018823.g, Lus10018825.g, Lus10018826.g, Lus10018840.g, Lus10018845.g, Lus10018846.g, Lus10018847.g, Lus10018848.g, Lus10018852.g, Lus10018853.g, Lus10018859.g, Lus10018862.g, Lus10018863.g, Lus10018866.g, Lus10018867.g, Lus10018870.g, Lus10018872.g, Lus10018879.g, Lus10018887.g,
Lus10018896.g, Lus10018897.g, Lus10018898.g, Lus10018905.g, Lus10018913.g, Lus10018915.g, Lus10018921.g, Lus10018922.g, Lus10018926.g, Lus10018927.g, Lus10018930.g, Lus10018931.g, Lus10018932.g, Lus10018936.g, Lus10018938.g, Lus10018939.g, Lus10018941.g, Lus10018944.g, Lus10018945.g, Lus10018946.g, Lus10018952.g, Lus10018959.g, Lus10018961.g, Lus10018975.g, Lus10018984.g,
Lus10018985.g, Lus10018986.g, Lus10018987.g, Lus10018992.g, Lus10019001.g, Lus10019007.g, Lus10019011.g, Lus10019017.g, Lus10019021.g, Lus10019025.g, Lus10019030.g, Lus10019033.g, Lus10019037.g, Lus10019046.g, Lus10019056.g, Lus10019060.g, Lus10019068.g, Lus10019072.g, Lus10019076.g, Lus10019077.g, Lus10019092.g, Lus10019100.g, Lus10019110.g, Lus10019116.g, Lus10019120.g,
Lus10019125.g, Lus10019126.g, Lus10019127.g, Lus10019131.g, Lus10019133.g, Lus10019137.g, Lus10019138.g, Lus10019139.g, Lus10019141.g, Lus10019143.g, Lus10019154.g, Lus10019169.g, Lus10019170.g, Lus10019174.g, Lus10019179.g, Lus10019180.g, Lus10019194.g, Lus10019195.g, Lus10019201.g, Lus10019203.g, Lus10019208.g, Lus10019209.g, Lus10019218.g, Lus10019235.g, Lus10019242.g,
Lus10019248.g, Lus10019249.g, Lus10019250.g, Lus10019251.g, Lus10019258.g, Lus10019262.g, Lus10019263.g, Lus10019264.g, Lus10019265.g, Lus10019267.g, Lus10019272.g, Lus10019280.g, Lus10019281.g, Lus10019284.g, Lus10019285.g, Lus10019289.g, Lus10019295.g, Lus10019296.g, Lus10019299.g, Lus10019302.g, Lus10019304.g, Lus10019311.g, Lus10019321.g, Lus10019322.g, Lus10019327.g,
Lus10019332.g, Lus10019336.g, Lus10019344.g, Lus10019345.g, Lus10019348.g, Lus10019351.g, Lus10019352.g, Lus10019357.g, Lus10019359.g, Lus10019374.g, Lus10019388.g, Lus10019399.g, Lus10019413.g, Lus10019423.g, Lus10019430.g, Lus10019432.g, Lus10019444.g, Lus10019445.g, Lus10019446.g, Lus10019448.g, Lus10019450.g, Lus10019451.g, Lus10019461.g, Lus10019463.g, Lus10019465.g,
Lus10019467.g, Lus10019468.g, Lus10019469.g, Lus10019479.g, Lus10019486.g, Lus10019494.g, Lus10019496.g, Lus10019502.g, Lus10019503.g, Lus10019505.g, Lus10019506.g, Lus10019507.g, Lus10019508.g, Lus10019509.g, Lus10019533.g, Lus10019538.g, Lus10019545.g, Lus10019547.g, Lus10019562.g, Lus10019575.g, Lus10019578.g, Lus10019579.g, Lus10019580.g, Lus10019582.g, Lus10019585.g,
Lus10019591.g, Lus10019592.g, Lus10019600.g, Lus10019603.g, Lus10019607.g, Lus10019608.g, Lus10019610.g, Lus10019612.g, Lus10019614.g, Lus10019617.g, Lus10019619.g, Lus10019631.g, Lus10019633.g, Lus10019634.g, Lus10019635.g, Lus10019636.g, Lus10019641.g, Lus10019658.g, Lus10019666.g, Lus10019670.g, Lus10019672.g, Lus10019678.g, Lus10019684.g, Lus10019685.g, Lus10019686.g,
Lus10019694.g, Lus10019695.g, Lus10019697.g, Lus10019698.g, Lus10019699.g, Lus10019700.g, Lus10019707.g, Lus10019713.g, Lus10019719.g, Lus10019742.g, Lus10019744.g, Lus10019745.g, Lus10019746.g, Lus10019756.g, Lus10019759.g, Lus10019774.g, Lus10019778.g, Lus10019790.g, Lus10019807.g, Lus10019816.g, Lus10019831.g, Lus10019832.g, Lus10019839.g, Lus10019842.g, Lus10019846.g,
Lus10019853.g, Lus10019856.g, Lus10019864.g, Lus10019867.g, Lus10019874.g, Lus10019875.g, Lus10019876.g, Lus10019879.g, Lus10019880.g, Lus10019888.g, Lus10019890.g, Lus10019894.g, Lus10019899.g, Lus10019904.g, Lus10019907.g, Lus10019912.g, Lus10019914.g, Lus10019915.g, Lus10019922.g, Lus10019923.g, Lus10019935.g, Lus10019943.g, Lus10019945.g, Lus10019948.g, Lus10019953.g,
Lus10019958.g, Lus10019959.g, Lus10019961.g, Lus10019967.g, Lus10019973.g, Lus10019975.g, Lus10019979.g, Lus10019980.g, Lus10019985.g, Lus10019986.g, Lus10020002.g, Lus10020012.g, Lus10020014.g, Lus10020020.g, Lus10020023.g, Lus10020030.g, Lus10020039.g, Lus10020053.g, Lus10020058.g, Lus10020071.g, Lus10020073.g, Lus10020075.g, Lus10020080.g, Lus10020082.g, Lus10020083.g,
Lus10020084.g, Lus10020086.g, Lus10020098.g, Lus10020103.g, Lus10020120.g, Lus10020130.g, Lus10020142.g, Lus10020157.g, Lus10020158.g, Lus10020163.g, Lus10020166.g, Lus10020171.g, Lus10020172.g, Lus10020180.g, Lus10020181.g, Lus10020183.g, Lus10020189.g, Lus10020192.g, Lus10020198.g, Lus10020199.g, Lus10020210.g, Lus10020213.g, Lus10020218.g, Lus10020220.g, Lus10020226.g,
Lus10020228.g, Lus10020230.g, Lus10020239.g, Lus10020242.g, Lus10020245.g, Lus10020255.g, Lus10020258.g, Lus10020260.g, Lus10020265.g, Lus10020271.g, Lus10020282.g, Lus10020283.g, Lus10020286.g, Lus10020300.g, Lus10020301.g, Lus10020304.g, Lus10020309.g, Lus10020310.g, Lus10020311.g, Lus10020319.g, Lus10020321.g, Lus10020322.g, Lus10020325.g, Lus10020328.g, Lus10020333.g,
Lus10020337.g, Lus10020343.g, Lus10020346.g, Lus10020347.g, Lus10020356.g, Lus10020358.g, Lus10020363.g, Lus10020364.g, Lus10020368.g, Lus10020370.g, Lus10020372.g, Lus10020375.g, Lus10020380.g, Lus10020389.g, Lus10020391.g, Lus10020399.g, Lus10020401.g, Lus10020404.g, Lus10020407.g, Lus10020411.g, Lus10020418.g, Lus10020435.g, Lus10020436.g, Lus10020442.g, Lus10020446.g,
Lus10020458.g, Lus10020461.g, Lus10020474.g, Lus10020475.g, Lus10020478.g, Lus10020488.g, Lus10020489.g, Lus10020499.g, Lus10020505.g, Lus10020509.g, Lus10020515.g, Lus10020516.g, Lus10020517.g, Lus10020518.g, Lus10020521.g, Lus10020531.g, Lus10020537.g, Lus10020538.g, Lus10020544.g, Lus10020548.g, Lus10020549.g, Lus10020550.g, Lus10020554.g, Lus10020556.g, Lus10020560.g,
Lus10020570.g, Lus10020573.g, Lus10020574.g, Lus10020575.g, Lus10020578.g, Lus10020580.g, Lus10020597.g, Lus10020604.g, Lus10020606.g, Lus10020612.g, Lus10020613.g, Lus10020618.g, Lus10020621.g, Lus10020622.g, Lus10020625.g, Lus10020627.g, Lus10020629.g, Lus10020636.g, Lus10020648.g, Lus10020649.g, Lus10020652.g, Lus10020664.g, Lus10020665.g, Lus10020672.g, Lus10020673.g,
Lus10020674.g, Lus10020675.g, Lus10020680.g, Lus10020682.g, Lus10020687.g, Lus10020707.g, Lus10020710.g, Lus10020712.g, Lus10020714.g, Lus10020717.g, Lus10020727.g, Lus10020735.g, Lus10020737.g, Lus10020740.g, Lus10020741.g, Lus10020748.g, Lus10020753.g, Lus10020754.g, Lus10020755.g, Lus10020760.g, Lus10020761.g, Lus10020762.g, Lus10020766.g, Lus10020772.g, Lus10020775.g,
Lus10020781.g, Lus10020782.g, Lus10020783.g, Lus10020784.g, Lus10020785.g, Lus10020795.g, Lus10020796.g, Lus10020797.g, Lus10020801.g, Lus10020804.g, Lus10020814.g, Lus10020816.g, Lus10020818.g, Lus10020822.g, Lus10020829.g, Lus10020832.g, Lus10020833.g, Lus10020835.g, Lus10020839.g, Lus10020840.g, Lus10020851.g, Lus10020854.g, Lus10020855.g, Lus10020868.g, Lus10020873.g,
Lus10020877.g, Lus10020883.g, Lus10020884.g, Lus10020886.g, Lus10020887.g, Lus10020888.g, Lus10020894.g, Lus10020905.g, Lus10020906.g, Lus10020907.g, Lus10020916.g, Lus10020917.g, Lus10020921.g, Lus10020929.g, Lus10020930.g, Lus10020931.g, Lus10020938.g, Lus10020943.g, Lus10020964.g, Lus10020982.g, Lus10020983.g, Lus10020993.g, Lus10020995.g, Lus10020998.g, Lus10021010.g,
Lus10021013.g, Lus10021014.g, Lus10021015.g, Lus10021019.g, Lus10021026.g, Lus10021031.g, Lus10021034.g, Lus10021044.g, Lus10021045.g, Lus10021046.g, Lus10021054.g, Lus10021055.g, Lus10021056.g, Lus10021064.g, Lus10021066.g, Lus10021068.g, Lus10021069.g, Lus10021072.g, Lus10021075.g, Lus10021077.g, Lus10021082.g, Lus10021089.g, Lus10021090.g, Lus10021108.g, Lus10021113.g,
Lus10021119.g, Lus10021120.g, Lus10021121.g, Lus10021122.g, Lus10021126.g, Lus10021127.g, Lus10021131.g, Lus10021134.g, Lus10021137.g, Lus10021146.g, Lus10021168.g, Lus10021191.g, Lus10021196.g, Lus10021197.g, Lus10021198.g, Lus10021207.g, Lus10021227.g, Lus10021231.g, Lus10021234.g, Lus10021236.g, Lus10021241.g, Lus10021242.g, Lus10021247.g, Lus10021263.g, Lus10021264.g,
Lus10021267.g, Lus10021271.g, Lus10021279.g, Lus10021280.g, Lus10021281.g, Lus10021284.g, Lus10021285.g, Lus10021287.g, Lus10021288.g, Lus10021289.g, Lus10021292.g, Lus10021293.g, Lus10021294.g, Lus10021295.g, Lus10021302.g, Lus10021307.g, Lus10021308.g, Lus10021310.g, Lus10021317.g, Lus10021319.g, Lus10021324.g, Lus10021341.g, Lus10021344.g, Lus10021348.g, Lus10021353.g,
Lus10021354.g, Lus10021357.g, Lus10021364.g, Lus10021365.g, Lus10021370.g, Lus10021374.g, Lus10021380.g, Lus10021384.g, Lus10021393.g, Lus10021397.g, Lus10021401.g, Lus10021402.g, Lus10021406.g, Lus10021407.g, Lus10021412.g, Lus10021415.g, Lus10021416.g, Lus10021421.g, Lus10021423.g, Lus10021430.g, Lus10021434.g, Lus10021439.g, Lus10021445.g, Lus10021447.g, Lus10021448.g,
Lus10021451.g, Lus10021462.g, Lus10021465.g, Lus10021469.g, Lus10021470.g, Lus10021472.g, Lus10021474.g, Lus10021481.g, Lus10021483.g, Lus10021484.g, Lus10021485.g, Lus10021487.g, Lus10021497.g, Lus10021498.g, Lus10021509.g, Lus10021510.g, Lus10021511.g, Lus10021518.g, Lus10021525.g, Lus10021531.g, Lus10021534.g, Lus10021539.g, Lus10021542.g, Lus10021551.g, Lus10021557.g,
Lus10021567.g, Lus10021572.g, Lus10021582.g, Lus10021583.g, Lus10021588.g, Lus10021591.g, Lus10021592.g, Lus10021602.g, Lus10021619.g, Lus10021620.g, Lus10021622.g, Lus10021623.g, Lus10021637.g, Lus10021642.g, Lus10021645.g, Lus10021646.g, Lus10021663.g, Lus10021669.g, Lus10021671.g, Lus10021676.g, Lus10021686.g, Lus10021688.g, Lus10021706.g, Lus10021707.g, Lus10021710.g,
Lus10021711.g, Lus10021713.g, Lus10021719.g, Lus10021721.g, Lus10021722.g, Lus10021731.g, Lus10021735.g, Lus10021742.g, Lus10021743.g, Lus10021747.g, Lus10021753.g, Lus10021759.g, Lus10021762.g, Lus10021767.g, Lus10021774.g, Lus10021783.g, Lus10021786.g, Lus10021791.g, Lus10021801.g, Lus10021802.g, Lus10021803.g, Lus10021813.g, Lus10021823.g, Lus10021832.g, Lus10021833.g,
Lus10021839.g, Lus10021840.g, Lus10021846.g, Lus10021848.g, Lus10021860.g, Lus10021870.g, Lus10021882.g, Lus10021884.g, Lus10021885.g, Lus10021886.g, Lus10021896.g, Lus10021897.g, Lus10021898.g, Lus10021900.g, Lus10021903.g, Lus10021907.g, Lus10021910.g, Lus10021919.g, Lus10021920.g, Lus10021924.g, Lus10021928.g, Lus10021929.g, Lus10021939.g, Lus10021947.g, Lus10021962.g,
Lus10021965.g, Lus10021969.g, Lus10021974.g, Lus10021975.g, Lus10021976.g, Lus10021977.g, Lus10021984.g, Lus10021987.g, Lus10021989.g, Lus10021996.g, Lus10021997.g, Lus10021998.g, Lus10022004.g, Lus10022011.g, Lus10022016.g, Lus10022023.g, Lus10022030.g, Lus10022032.g, Lus10022033.g, Lus10022034.g, Lus10022043.g, Lus10022044.g, Lus10022048.g, Lus10022050.g, Lus10022053.g,
Lus10022064.g, Lus10022074.g, Lus10022083.g, Lus10022085.g, Lus10022097.g, Lus10022106.g, Lus10022117.g, Lus10022120.g, Lus10022125.g, Lus10022155.g, Lus10022156.g, Lus10022161.g, Lus10022162.g, Lus10022165.g, Lus10022167.g, Lus10022168.g, Lus10022176.g, Lus10022177.g, Lus10022182.g, Lus10022200.g, Lus10022206.g, Lus10022218.g, Lus10022222.g, Lus10022224.g, Lus10022227.g,
Lus10022242.g, Lus10022251.g, Lus10022253.g, Lus10022257.g, Lus10022274.g, Lus10022295.g, Lus10022296.g, Lus10022299.g, Lus10022308.g, Lus10022309.g, Lus10022315.g, Lus10022319.g, Lus10022320.g, Lus10022326.g, Lus10022333.g, Lus10022334.g, Lus10022336.g, Lus10022352.g, Lus10022362.g, Lus10022374.g, Lus10022375.g, Lus10022381.g, Lus10022385.g, Lus10022395.g, Lus10022397.g,
Lus10022405.g, Lus10022406.g, Lus10022415.g, Lus10022443.g, Lus10022444.g, Lus10022453.g, Lus10022457.g, Lus10022459.g, Lus10022461.g, Lus10022464.g, Lus10022468.g, Lus10022469.g, Lus10022477.g, Lus10022481.g, Lus10022485.g, Lus10022493.g, Lus10022500.g, Lus10022517.g, Lus10022520.g, Lus10022521.g, Lus10022522.g, Lus10022542.g, Lus10022545.g, Lus10022547.g, Lus10022554.g,
Lus10022560.g, Lus10022565.g, Lus10022568.g, Lus10022584.g, Lus10022587.g, Lus10022595.g, Lus10022597.g, Lus10022598.g, Lus10022605.g, Lus10022609.g, Lus10022610.g, Lus10022612.g, Lus10022630.g, Lus10022631.g, Lus10022633.g, Lus10022639.g, Lus10022646.g, Lus10022647.g, Lus10022655.g, Lus10022659.g, Lus10022663.g, Lus10022664.g, Lus10022671.g, Lus10022675.g, Lus10022676.g,
Lus10022677.g, Lus10022680.g, Lus10022681.g, Lus10022688.g, Lus10022699.g, Lus10022712.g, Lus10022713.g, Lus10022716.g, Lus10022723.g, Lus10022724.g, Lus10022728.g, Lus10022739.g, Lus10022740.g, Lus10022743.g, Lus10022746.g, Lus10022748.g, Lus10022749.g, Lus10022753.g, Lus10022756.g, Lus10022759.g, Lus10022761.g, Lus10022765.g, Lus10022766.g, Lus10022767.g, Lus10022770.g,
Lus10022772.g, Lus10022781.g, Lus10022783.g, Lus10022790.g, Lus10022803.g, Lus10022808.g, Lus10022813.g, Lus10022814.g, Lus10022815.g, Lus10022818.g, Lus10022819.g, Lus10022820.g, Lus10022825.g, Lus10022826.g, Lus10022830.g, Lus10022849.g, Lus10022854.g, Lus10022867.g, Lus10022868.g, Lus10022876.g, Lus10022882.g, Lus10022889.g, Lus10022890.g, Lus10022896.g, Lus10022898.g,
Lus10022909.g, Lus10022910.g, Lus10022911.g, Lus10022918.g, Lus10022923.g, Lus10022928.g, Lus10022930.g, Lus10022931.g, Lus10022933.g, Lus10022950.g, Lus10022951.g, Lus10022956.g, Lus10022966.g, Lus10022968.g, Lus10022974.g, Lus10022976.g, Lus10022980.g, Lus10022984.g, Lus10022985.g, Lus10022988.g, Lus10022991.g, Lus10022992.g, Lus10022999.g, Lus10023001.g, Lus10023003.g,
Lus10023015.g, Lus10023016.g, Lus10023019.g, Lus10023026.g, Lus10023028.g, Lus10023034.g, Lus10023040.g, Lus10023042.g, Lus10023045.g, Lus10023047.g, Lus10023051.g, Lus10023060.g, Lus10023065.g, Lus10023077.g, Lus10023078.g, Lus10023080.g, Lus10023085.g, Lus10023086.g, Lus10023091.g, Lus10023096.g, Lus10023102.g, Lus10023114.g, Lus10023116.g, Lus10023121.g, Lus10023128.g,
Lus10023132.g, Lus10023138.g, Lus10023140.g, Lus10023149.g, Lus10023154.g, Lus10023156.g, Lus10023159.g, Lus10023165.g, Lus10023166.g, Lus10023167.g, Lus10023170.g, Lus10023183.g, Lus10023195.g, Lus10023200.g, Lus10023203.g, Lus10023206.g, Lus10023212.g, Lus10023220.g, Lus10023227.g, Lus10023228.g, Lus10023229.g, Lus10023232.g, Lus10023238.g, Lus10023239.g, Lus10023240.g,
Lus10023254.g, Lus10023257.g, Lus10023259.g, Lus10023267.g, Lus10023277.g, Lus10023286.g, Lus10023291.g, Lus10023298.g, Lus10023303.g, Lus10023304.g, Lus10023305.g, Lus10023315.g, Lus10023317.g, Lus10023320.g, Lus10023321.g, Lus10023324.g, Lus10023334.g, Lus10023335.g, Lus10023342.g, Lus10023344.g, Lus10023360.g, Lus10023361.g, Lus10023366.g, Lus10023367.g, Lus10023368.g,
Lus10023378.g, Lus10023391.g, Lus10023397.g, Lus10023404.g, Lus10023409.g, Lus10023411.g, Lus10023412.g, Lus10023413.g, Lus10023416.g, Lus10023434.g, Lus10023435.g, Lus10023440.g, Lus10023466.g, Lus10023467.g, Lus10023468.g, Lus10023473.g, Lus10023475.g, Lus10023490.g, Lus10023506.g, Lus10023508.g, Lus10023509.g, Lus10023515.g, Lus10023522.g, Lus10023523.g, Lus10023524.g,
Lus10023525.g, Lus10023532.g, Lus10023537.g, Lus10023538.g, Lus10023549.g, Lus10023559.g, Lus10023561.g, Lus10023564.g, Lus10023572.g, Lus10023573.g, Lus10023574.g, Lus10023588.g, Lus10023589.g, Lus10023590.g, Lus10023596.g, Lus10023606.g, Lus10023607.g, Lus10023610.g, Lus10023611.g, Lus10023612.g, Lus10023617.g, Lus10023626.g, Lus10023627.g, Lus10023630.g, Lus10023632.g,
Lus10023653.g, Lus10023663.g, Lus10023666.g, Lus10023672.g, Lus10023673.g, Lus10023686.g, Lus10023699.g, Lus10023702.g, Lus10023703.g, Lus10023705.g, Lus10023707.g, Lus10023715.g, Lus10023717.g, Lus10023719.g, Lus10023722.g, Lus10023741.g, Lus10023746.g, Lus10023751.g, Lus10023757.g, Lus10023762.g, Lus10023763.g, Lus10023768.g, Lus10023787.g, Lus10023789.g, Lus10023796.g,
Lus10023821.g, Lus10023822.g, Lus10023828.g, Lus10023830.g, Lus10023831.g, Lus10023837.g, Lus10023838.g, Lus10023839.g, Lus10023853.g, Lus10023854.g, Lus10023856.g, Lus10023859.g, Lus10023861.g, Lus10023868.g, Lus10023870.g, Lus10023872.g, Lus10023879.g, Lus10023884.g, Lus10023885.g, Lus10023886.g, Lus10023896.g, Lus10023924.g, Lus10023925.g, Lus10023932.g, Lus10023937.g,
Lus10023941.g, Lus10023942.g, Lus10023945.g, Lus10023946.g, Lus10023948.g, Lus10023950.g, Lus10023955.g, Lus10023970.g, Lus10023972.g, Lus10023973.g, Lus10023974.g, Lus10023975.g, Lus10023982.g, Lus10023984.g, Lus10023988.g, Lus10023989.g, Lus10023990.g, Lus10023991.g, Lus10023992.g, Lus10023994.g, Lus10023995.g, Lus10023997.g, Lus10023999.g, Lus10024003.g, Lus10024004.g,
Lus10024026.g, Lus10024029.g, Lus10024032.g, Lus10024040.g, Lus10024042.g, Lus10024045.g, Lus10024047.g, Lus10024049.g, Lus10024050.g, Lus10024052.g, Lus10024074.g, Lus10024075.g, Lus10024078.g, Lus10024083.g, Lus10024095.g, Lus10024096.g, Lus10024101.g, Lus10024106.g, Lus10024113.g, Lus10024114.g, Lus10024120.g, Lus10024124.g, Lus10024125.g, Lus10024137.g, Lus10024143.g,
Lus10024145.g, Lus10024146.g, Lus10024164.g, Lus10024179.g, Lus10024180.g, Lus10024184.g, Lus10024186.g, Lus10024187.g, Lus10024202.g, Lus10024209.g, Lus10024211.g, Lus10024219.g, Lus10024225.g, Lus10024226.g, Lus10024230.g, Lus10024237.g, Lus10024243.g, Lus10024248.g, Lus10024275.g, Lus10024287.g, Lus10024289.g, Lus10024299.g, Lus10024303.g, Lus10024310.g, Lus10024312.g,
Lus10024317.g, Lus10024323.g, Lus10024324.g, Lus10024327.g, Lus10024344.g, Lus10024351.g, Lus10024362.g, Lus10024364.g, Lus10024369.g, Lus10024371.g, Lus10024372.g, Lus10024377.g, Lus10024400.g, Lus10024401.g, Lus10024405.g, Lus10024411.g, Lus10024412.g, Lus10024428.g, Lus10024429.g, Lus10024435.g, Lus10024439.g, Lus10024443.g, Lus10024460.g, Lus10024477.g, Lus10024479.g,
Lus10024482.g, Lus10024485.g, Lus10024494.g, Lus10024496.g, Lus10024497.g, Lus10024499.g, Lus10024502.g, Lus10024503.g, Lus10024512.g, Lus10024516.g, Lus10024529.g, Lus10024530.g, Lus10024535.g, Lus10024540.g, Lus10024542.g, Lus10024550.g, Lus10024556.g, Lus10024559.g, Lus10024561.g, Lus10024566.g, Lus10024572.g, Lus10024586.g, Lus10024587.g, Lus10024591.g, Lus10024593.g,
Lus10024594.g, Lus10024595.g, Lus10024596.g, Lus10024597.g, Lus10024605.g, Lus10024609.g, Lus10024613.g, Lus10024626.g, Lus10024629.g, Lus10024634.g, Lus10024642.g, Lus10024644.g, Lus10024658.g, Lus10024660.g, Lus10024661.g, Lus10024668.g, Lus10024682.g, Lus10024683.g, Lus10024690.g, Lus10024695.g, Lus10024705.g, Lus10024722.g, Lus10024725.g, Lus10024729.g, Lus10024731.g,
Lus10024742.g, Lus10024757.g, Lus10024759.g, Lus10024773.g, Lus10024780.g, Lus10024788.g, Lus10024792.g, Lus10024793.g, Lus10024794.g, Lus10024797.g, Lus10024801.g, Lus10024803.g, Lus10024804.g, Lus10024805.g, Lus10024806.g, Lus10024811.g, Lus10024817.g, Lus10024822.g, Lus10024823.g, Lus10024826.g, Lus10024829.g, Lus10024838.g, Lus10024839.g, Lus10024843.g, Lus10024847.g,
Lus10024848.g, Lus10024850.g, Lus10024854.g, Lus10024855.g, Lus10024856.g, Lus10024858.g, Lus10024861.g, Lus10024862.g, Lus10024871.g, Lus10024874.g, Lus10024877.g, Lus10024878.g, Lus10024883.g, Lus10024885.g, Lus10024886.g, Lus10024888.g, Lus10024890.g, Lus10024894.g, Lus10024895.g, Lus10024912.g, Lus10024914.g, Lus10024928.g, Lus10024937.g, Lus10024942.g, Lus10024950.g,
Lus10024958.g, Lus10024959.g, Lus10024969.g, Lus10024971.g, Lus10024975.g, Lus10024982.g, Lus10025001.g, Lus10025010.g, Lus10025023.g, Lus10025024.g, Lus10025026.g, Lus10025033.g, Lus10025038.g, Lus10025043.g, Lus10025046.g, Lus10025048.g, Lus10025051.g, Lus10025055.g, Lus10025059.g, Lus10025062.g, Lus10025063.g, Lus10025069.g, Lus10025070.g, Lus10025079.g, Lus10025083.g,
Lus10025087.g, Lus10025089.g, Lus10025090.g, Lus10025091.g, Lus10025092.g, Lus10025094.g, Lus10025102.g, Lus10025106.g, Lus10025109.g, Lus10025111.g, Lus10025117.g, Lus10025131.g, Lus10025138.g, Lus10025140.g, Lus10025146.g, Lus10025149.g, Lus10025150.g, Lus10025163.g, Lus10025164.g, Lus10025169.g, Lus10025173.g, Lus10025177.g, Lus10025178.g, Lus10025182.g, Lus10025189.g,
Lus10025194.g, Lus10025196.g, Lus10025203.g, Lus10025206.g, Lus10025209.g, Lus10025211.g, Lus10025217.g, Lus10025218.g, Lus10025224.g, Lus10025232.g, Lus10025237.g, Lus10025238.g, Lus10025239.g, Lus10025241.g, Lus10025243.g, Lus10025244.g, Lus10025249.g, Lus10025257.g, Lus10025258.g, Lus10025259.g, Lus10025264.g, Lus10025271.g, Lus10025273.g, Lus10025274.g, Lus10025279.g,
Lus10025281.g, Lus10025287.g, Lus10025291.g, Lus10025294.g, Lus10025302.g, Lus10025303.g, Lus10025317.g, Lus10025318.g, Lus10025324.g, Lus10025325.g, Lus10025330.g, Lus10025331.g, Lus10025333.g, Lus10025334.g, Lus10025338.g, Lus10025339.g, Lus10025345.g, Lus10025363.g, Lus10025366.g, Lus10025381.g, Lus10025384.g, Lus10025395.g, Lus10025397.g, Lus10025401.g, Lus10025402.g,
Lus10025403.g, Lus10025407.g, Lus10025408.g, Lus10025420.g, Lus10025421.g, Lus10025426.g, Lus10025436.g, Lus10025441.g, Lus10025445.g, Lus10025446.g, Lus10025448.g, Lus10025452.g, Lus10025454.g, Lus10025456.g, Lus10025459.g, Lus10025469.g, Lus10025470.g, Lus10025479.g, Lus10025493.g, Lus10025497.g, Lus10025498.g, Lus10025509.g, Lus10025514.g, Lus10025516.g, Lus10025521.g,
Lus10025522.g, Lus10025526.g, Lus10025530.g, Lus10025558.g, Lus10025559.g, Lus10025560.g, Lus10025563.g, Lus10025572.g, Lus10025573.g, Lus10025586.g, Lus10025591.g, Lus10025600.g, Lus10025603.g, Lus10025605.g, Lus10025608.g, Lus10025611.g, Lus10025614.g, Lus10025630.g, Lus10025631.g, Lus10025633.g, Lus10025634.g, Lus10025640.g, Lus10025641.g, Lus10025642.g, Lus10025649.g,
Lus10025651.g, Lus10025653.g, Lus10025657.g, Lus10025664.g, Lus10025666.g, Lus10025667.g, Lus10025668.g, Lus10025669.g, Lus10025670.g, Lus10025671.g, Lus10025672.g, Lus10025675.g, Lus10025680.g, Lus10025681.g, Lus10025684.g, Lus10025694.g, Lus10025696.g, Lus10025697.g, Lus10025702.g, Lus10025704.g, Lus10025719.g, Lus10025720.g, Lus10025721.g, Lus10025729.g, Lus10025732.g,
Lus10025733.g, Lus10025734.g, Lus10025736.g, Lus10025737.g, Lus10025738.g, Lus10025739.g, Lus10025747.g, Lus10025752.g, Lus10025764.g, Lus10025766.g, Lus10025771.g, Lus10025788.g, Lus10025796.g, Lus10025797.g, Lus10025799.g, Lus10025801.g, Lus10025809.g, Lus10025815.g, Lus10025820.g, Lus10025822.g, Lus10025833.g, Lus10025834.g, Lus10025836.g, Lus10025841.g, Lus10025848.g,
Lus10025853.g, Lus10025856.g, Lus10025871.g, Lus10025873.g, Lus10025876.g, Lus10025877.g, Lus10025878.g, Lus10025882.g, Lus10025884.g, Lus10025885.g, Lus10025890.g, Lus10025899.g, Lus10025903.g, Lus10025904.g, Lus10025905.g, Lus10025923.g, Lus10025924.g, Lus10025930.g, Lus10025934.g, Lus10025938.g, Lus10025959.g, Lus10025960.g, Lus10025966.g, Lus10025967.g, Lus10025968.g,
Lus10025970.g, Lus10025971.g, Lus10025973.g, Lus10025975.g, Lus10025976.g, Lus10025978.g, Lus10025980.g, Lus10025985.g, Lus10025987.g, Lus10025988.g, Lus10025992.g, Lus10025995.g, Lus10026005.g, Lus10026029.g, Lus10026032.g, Lus10026034.g, Lus10026035.g, Lus10026043.g, Lus10026047.g, Lus10026052.g, Lus10026055.g, Lus10026059.g, Lus10026062.g, Lus10026064.g, Lus10026069.g,
Lus10026088.g, Lus10026089.g, Lus10026095.g, Lus10026096.g, Lus10026098.g, Lus10026103.g, Lus10026106.g, Lus10026114.g, Lus10026125.g, Lus10026129.g, Lus10026148.g, Lus10026155.g, Lus10026165.g, Lus10026170.g, Lus10026200.g, Lus10026204.g, Lus10026207.g, Lus10026208.g, Lus10026211.g, Lus10026217.g, Lus10026220.g, Lus10026221.g, Lus10026241.g, Lus10026242.g, Lus10026244.g,
Lus10026260.g, Lus10026263.g, Lus10026271.g, Lus10026275.g, Lus10026280.g, Lus10026282.g, Lus10026283.g, Lus10026287.g, Lus10026302.g, Lus10026310.g, Lus10026313.g, Lus10026314.g, Lus10026317.g, Lus10026318.g, Lus10026325.g, Lus10026327.g, Lus10026328.g, Lus10026342.g, Lus10026345.g, Lus10026351.g, Lus10026353.g, Lus10026359.g, Lus10026365.g, Lus10026366.g, Lus10026367.g,
Lus10026369.g, Lus10026371.g, Lus10026372.g, Lus10026387.g, Lus10026389.g, Lus10026395.g, Lus10026397.g, Lus10026399.g, Lus10026403.g, Lus10026405.g, Lus10026409.g, Lus10026410.g, Lus10026411.g, Lus10026413.g, Lus10026414.g, Lus10026417.g, Lus10026419.g, Lus10026421.g, Lus10026428.g, Lus10026429.g, Lus10026435.g, Lus10026438.g, Lus10026440.g, Lus10026460.g, Lus10026468.g,
Lus10026484.g, Lus10026487.g, Lus10026489.g, Lus10026493.g, Lus10026504.g, Lus10026507.g, Lus10026519.g, Lus10026549.g, Lus10026555.g, Lus10026566.g, Lus10026568.g, Lus10026572.g, Lus10026583.g, Lus10026584.g, Lus10026589.g, Lus10026595.g, Lus10026596.g, Lus10026604.g, Lus10026624.g, Lus10026630.g, Lus10026632.g, Lus10026652.g, Lus10026653.g, Lus10026657.g, Lus10026660.g,
Lus10026663.g, Lus10026664.g, Lus10026669.g, Lus10026671.g, Lus10026673.g, Lus10026675.g, Lus10026691.g, Lus10026693.g, Lus10026695.g, Lus10026698.g, Lus10026705.g, Lus10026708.g, Lus10026710.g, Lus10026711.g, Lus10026712.g, Lus10026714.g, Lus10026716.g, Lus10026725.g, Lus10026726.g, Lus10026729.g, Lus10026731.g, Lus10026736.g, Lus10026745.g, Lus10026749.g, Lus10026751.g
